Transport, periplasmatic in Citrobacter amalonaticus FDAARGOS 166 (part 2 of 2)
Subsystem of AGORA2 Citrobacter amalonaticus FDAARGOS 166, a genome-scale metabolic model of Citrobacter amalonaticus FDAARGOS 166, version 2.01. It holds 391 reactions.

196. glycerol-3-phosphate transport in via proton symport irreversible, periplasmatic (GLYC3Ptipp)
   Glycerol 3-phosphate [periplasm] + H+ [periplasm] → Glycerol 3-phosphate [cytosol] + H+ [cytosol]

197. Gly-Cys diffusion extracellular to periplasm (GLYCYStex)
   Gly-Cys [extracellular space] ⇌ Gly-Cys [periplasm]

198. Gly-Cys ABC transporter, periplasmatic (GLYCYSabcpp)
   ATP [cytosol] + Gly-Cys [periplasm] + H2O [cytosol] → ADP [cytosol] + Gly-Cys [cytosol] + H+ [cytosol] + phosphate [cytosol]

199. Glycerol diffusion extracellular to periplasm (GLYCtex)
   Glycerol [extracellular space] ⇌ Glycerol [periplasm]

200. Glycerol Transport via Channel, periplasmatic (GLYCtpp)
   Glycerol [cytosol] ⇌ Glycerol [periplasm]

201. Glycyl-L-glutamine diffusion extracellular to periplasm (GLYGLNtex)
   Glycyl-L-glutamine [extracellular space] ⇌ Glycyl-L-glutamine [periplasm]

202. Glycyl-L-glutamine transport via ABC system, periplasmatic (GLYGLNabcpp)
   ATP [cytosol] + Glycyl-L-glutamine [periplasm] + H2O [cytosol] → ADP [cytosol] + Glycyl-L-glutamine [cytosol] + H+ [cytosol] + phosphate [cytosol]

203. Glycyl-L-glutamate diffusion extracellular to periplasm (GLYGLUtex)
   Glycyl-L-glutamate [extracellular space] ⇌ Glycyl-L-glutamate [periplasm]

204. Glycyl-L-glutamate transport via ABC system, periplasmatic (GLYGLUabcpp)
   ATP [cytosol] + Glycyl-L-glutamate [periplasm] + H2O [cytosol] → ADP [cytosol] + Glycyl-L-glutamate [cytosol] + H+ [cytosol] + phosphate [cytosol]

205. Glycylleucine diffusion extracellular to periplasm (GLYLEUtex)
   Glycylleucine [extracellular space] ⇌ Glycylleucine [periplasm]

206. Transport of Glycylleucine by the Apical Pept1 Amino Acid Transporters, periplasmatic (GLYLEUPEPT1tcpp)
   Glycylleucine [periplasm] + H+ [periplasm] → Glycylleucine [cytosol] + H+ [cytosol]

207. Glycyl-L-methionine diffusion extracellular to periplasm (GLYMETtex)
   Glycyl-L-methionine [extracellular space] ⇌ Glycyl-L-methionine [periplasm]

208. Glycyl-L-methionine transport via ABC system, periplasmatic (GLYMETabcpp)
   ATP [cytosol] + Glycyl-L-methionine [periplasm] + H2O [cytosol] → ADP [cytosol] + Glycyl-L-methionine [cytosol] + H+ [cytosol] + phosphate [cytosol]

209. Glycylphenylalanine diffusion extracellular to periplasm (GLYPHEtex)
   Glycylphenylalanine [extracellular space] ⇌ Glycylphenylalanine [periplasm]

210. Glycyl-L-phenylalanine transport via ABC system, periplasmatic (GLYPHEabcpp)
   ATP [cytosol] + Glycylphenylalanine [periplasm] + H2O [cytosol] → ADP [cytosol] + Glycylphenylalanine [cytosol] + H+ [cytosol] + phosphate [cytosol]

211. Glycylproline diffusion extracellular to periplasm (GLYPROtex)
   Glycylproline [extracellular space] ⇌ Glycylproline [periplasm]

212. Glycyl-L-proline transport via ABC system, periplasmatic (GLYPROabcpp)
   ATP [cytosol] + Glycylproline [periplasm] + H2O [cytosol] → ADP [cytosol] + Glycylproline [cytosol] + H+ [cytosol] + phosphate [cytosol]

213. Glycyl-L-tyrosine diffusion extracellular to periplasm (GLYTYRtex)
   Glycyl-L-tyrosine [extracellular space] ⇌ Glycyl-L-tyrosine [periplasm]

214. Glycyl-L-tyrosine transport via ABC system, periplasmatic (GLYTYRabcpp)
   ATP [cytosol] + Glycyl-L-tyrosine [periplasm] + H2O [cytosol] → ADP [cytosol] + Glycyl-L-tyrosine [cytosol] + H+ [cytosol] + phosphate [cytosol]

215. Glycine diffusion extracellular to periplasm (GLYtex)
   Glycine [extracellular space] ⇌ Glycine [periplasm]

216. Glycine Reversible Transport via Proton Symport, periplasmatic (GLYt2rpp)
   Glycine [periplasm] + H+ [periplasm] ⇌ Glycine [cytosol] + H+ [cytosol]

217. Guanosine diffusion extracellular to periplasm (GSNtex)
   Guanosine [extracellular space] ⇌ Guanosine [periplasm]

218. Guanosine Transport in via Proton Symport Reversible, periplasmatic (GSNt2rpp)
   Guanosine [periplasm] + H+ [periplasm] ⇌ Guanosine [cytosol] + H+ [cytosol]

219. Water diffusion extracellular to periplasm (H2Otex)
   H2O [extracellular space] ⇌ H2O [periplasm]

220. H2O Transport via Diffusion, periplasmatic (H2Otpp)
   H2O [periplasm] ⇌ H2O [cytosol]

221. Hexadecanoate (n-C16:0) diffusion extracellular to periplasm (HDCAtex)
   Hexadecanoate (n-C16:0) [extracellular space] ⇌ Hexadecanoate (n-C16:0) [periplasm]

222. Hexadecanoate transport via proton symport, periplasmatic (HDCAt2pp)
   H+ [periplasm] + Hexadecanoate (n-C16:0) [periplasm] → H+ [cytosol] + Hexadecanoate (n-C16:0) [cytosol]

223. hexanesulfonate diffusion extracellular to periplasm (HEXStex)
   hexanesulfonate [extracellular space] ⇌ hexanesulfonate [periplasm]

224. hexanesulfonate transport via ABC system, periplasmatic (HEXSabcpp)
   ATP [cytosol] + H2O [cytosol] + hexanesulfonate [periplasm] → ADP [cytosol] + H+ [cytosol] + hexanesulfonate [cytosol] + phosphate [cytosol]

225. Mercury (Hg+2) ABC transporter, periplasmatic (HG2abcpp)
   ATP [cytosol] + H2O [cytosol] + Hg2+ [cytosol] → ADP [cytosol] + H+ [cytosol] + Hg2+ [periplasm] + phosphate [cytosol]

226. Hg2+ diffusion extracellular to periplasm (HG2tex)
   Hg2+ [extracellular space] ⇌ Hg2+ [periplasm]

227. L-histidine diffusion extracellular to periplasm (HIS_Ltex)
   L-histidine [extracellular space] ⇌ L-histidine [periplasm]

228. L-histidine transport via ABC system, periplasmatic (HISabcpp), EC 3.6.3.21
   ATP [cytosol] + H2O [cytosol] + L-histidine [periplasm] → ADP [cytosol] + H+ [cytosol] + L-histidine [cytosol] + phosphate [cytosol]

229. Hypoxanthine diffusion extracellular to periplasm (HXANtex)
   Hypoxanthine [extracellular space] ⇌ Hypoxanthine [periplasm]

230. Hypoxanthine transport irreversible, periplasmatic (HYXNtipp)
   Hypoxanthine [periplasm] → Hypoxanthine [cytosol]

231. proton diffusion extracellular to periplasm (Htex)
   H+ [extracellular space] ⇌ H+ [periplasm]

232. L-Idonate diffusion extracellular to periplasm (IDON_Ltex)
   L-Idonate [extracellular space] ⇌ L-Idonate [periplasm]

233. L-idonate transport via proton symport, reversible, periplasmatic (IDONt2rpp), EC 3.6.3
   H+ [periplasm] + L-Idonate [periplasm] ⇌ H+ [cytosol] + L-Idonate [cytosol]

234. L-isoleucine diffusion extracellular to periplasm (ILE_Ltex)
   L-isoleucine [extracellular space] ⇌ L-isoleucine [periplasm]

235. L-isoleucine transport via ABC system, periplasmatic (ILEabcpp)
   ATP [cytosol] + H2O [cytosol] + L-isoleucine [periplasm] → ADP [cytosol] + H+ [cytosol] + L-isoleucine [cytosol] + phosphate [cytosol]

236. L-isoleucine reversible transport via proton symport, periplasmatic (ILEt2rpp)
   H+ [periplasm] + L-isoleucine [periplasm] ⇌ H+ [cytosol] + L-isoleucine [cytosol]

237. Indole diffusion extracellular to periplasm (INDOLEtex)
   Indole [extracellular space] ⇌ Indole [periplasm]

238. Indole transport via proton symport, reversible, periplasmatic (INDOLEt2rpp)
   H+ [periplasm] + Indole [periplasm] ⇌ H+ [cytosol] + Indole [cytosol]

239. Inosine diffusion extracellular to periplasm (INStex)
   Inosine [extracellular space] ⇌ Inosine [periplasm]

240. Inosine Transport in via Proton Symport, Reversible, periplasmatic (INSt2pp)
   H+ [periplasm] + Inosine [periplasm] ⇌ H+ [cytosol] + Inosine [cytosol]

241. Isethionic acid diffusion extracellular to periplasm (ISETACtex)
   Isethionic acid [extracellular space] ⇌ Isethionic acid [periplasm]

242. isethionate transport via ABC system, periplasmatic (ISETACabcpp)
   ATP [cytosol] + H2O [cytosol] + Isethionic acid [periplasm] → ADP [cytosol] + H+ [cytosol] + Isethionic acid [cytosol] + phosphate [cytosol]

243. D-lactate diffusion extracellular to periplasm (LAC_Dtex)
   D-lactate [extracellular space] ⇌ D-lactate [periplasm]

244. D-Lactate Transport via Proton Symport, periplasmatic (D_LACt2pp)
   H+ [periplasm] + D-lactate [periplasm] ⇌ H+ [cytosol] + D-lactate [cytosol]

245. L-lactate diffusion extracellular to periplasm (LAC_Ltex)
   L-lactate [extracellular space] ⇌ L-lactate [periplasm]

246. L-Lactate Reversible Transport via Proton Symport, periplasmatic (L_LACt2rpp)
   H+ [periplasm] + L-lactate [periplasm] ⇌ H+ [cytosol] + L-lactate [cytosol]

247. L-cysteate(1-) diffusion extracellular to periplasm (LCYSTtex)
   L-cysteate(1-) [extracellular space] ⇌ L-cysteate(1-) [periplasm]

248. L-cysteate transport via ABC system, periplasmatic (LCYSTabcpp)
   L-cysteate(1-) [periplasm] + ATP [cytosol] + H2O [cytosol] → L-cysteate(1-) [cytosol] + ADP [cytosol] + H+ [cytosol] + phosphate [cytosol]

249. L-leucine diffusion extracellular to periplasm (LEU_Ltex)
   L-leucine [extracellular space] ⇌ L-leucine [periplasm]

250. L-leucine transport via ABC system, periplasmatic (LEUabcpp)
   ATP [cytosol] + H2O [cytosol] + L-leucine [periplasm] → ADP [cytosol] + H+ [cytosol] + L-leucine [cytosol] + phosphate [cytosol]

251. L-leucine reversible transport via proton symport, periplasmatic (LEUt2rpp)
   H+ [periplasm] + L-leucine [periplasm] ⇌ H+ [cytosol] + L-leucine [cytosol]

252. L-lysine diffusion extracellular to periplasm (LYS_Ltex)
   L-lysine [extracellular space] ⇌ L-lysine [periplasm]

253. L-lysine transport via ABC system, periplasmatic (LYSabcpp), EC 3.6.3.21
   ATP [cytosol] + H2O [cytosol] + L-lysine [periplasm] → ADP [cytosol] + H+ [cytosol] + L-lysine [cytosol] + phosphate [cytosol]

254. L-lysine reversible transport via proton symport, periplasmatic (LYSt2rpp)
   H+ [periplasm] + L-lysine [periplasm] ⇌ H+ [cytosol] + L-lysine [cytosol]

255. Maltohexaose diffusion extracellular to periplasm (MALTHXtex)
   Maltohexaose [extracellular space] ⇌ Maltohexaose [periplasm]

256. maltohexaose transport via ABC system, periplasmatic (MALTHXabcpp)
   ATP [cytosol] + H2O [cytosol] + Maltohexaose [periplasm] → ADP [cytosol] + H+ [cytosol] + Maltohexaose [cytosol] + phosphate [cytosol]

257. maltotriose diffusion extracellular to periplasm (MALTTRtex)
   maltotriose [extracellular space] ⇌ maltotriose [periplasm]

258. Maltotriose transport via ABC system, periplasmatic (MALTTRabcpp), EC 3.6.3
   ATP [cytosol] + H2O [cytosol] + maltotriose [periplasm] → ADP [cytosol] + H+ [cytosol] + maltotriose [cytosol] + phosphate [cytosol]

259. Maltose diffusion extracellular to periplasm (MALTtex)
   Maltose [extracellular space] ⇌ Maltose [periplasm]

260. maltose transport via ABC system, periplasmatic (MALTabcpp), EC 3.6.3.19
   ATP [cytosol] + H2O [cytosol] + Maltose [periplasm] → ADP [cytosol] + H+ [cytosol] + Maltose [cytosol] + phosphate [cytosol]

261. maltose transport via PEP:Pyr PTS, periplasmatic (MALTptspp)
   Maltose [periplasm] + Phosphoenolpyruvate [cytosol] → Maltose 6-phosphate [cytosol] + Pyruvate [cytosol]

262. (S)-malate(2-) diffusion extracellular to periplasm (MAL_Ltex)
   L-malate [extracellular space] ⇌ L-malate [periplasm]

263. na1[c]/malate symporter, periplasmatic (MALNAtpp)
   L-malate [periplasm] + Sodium [periplasm] ⇌ L-malate [cytosol] + Sodium [cytosol]

264. L-malate reversible transport via proton symport, periplasmatic (MALt2rpp)
   H+ [periplasm] + L-malate [periplasm] ⇌ H+ [cytosol] + L-malate [cytosol]

265. Malate transport via proton symport (2 H), periplasmatic (MALt2_2pp)
   2 H+ [periplasm] + L-malate [periplasm] → 2 H+ [cytosol] + L-malate [cytosol]

266. D-Mannose 6-phosphate diffusion extracellular to periplasm (MAN6Ptex)
   D-Mannose 6-phosphate [extracellular space] ⇌ D-Mannose 6-phosphate [periplasm]

267. Mannose-6-phosphate transport via phosphate antiport, periplasmatic (MAN6Pt6_2pp)
   D-Mannose 6-phosphate [periplasm] + 2 phosphate [cytosol] → D-Mannose 6-phosphate [cytosol] + 2 phosphate [periplasm]

268. D-Mannose diffusion extracellular to periplasm (MANtex)
   D-Mannose [extracellular space] ⇌ D-Mannose [periplasm]

269. mannose transport via ABC transporter, periplasmatic (MANabcpp)
   ATP [cytosol] + H2O [cytosol] + D-Mannose [periplasm] → ADP [cytosol] + H+ [cytosol] + D-Mannose [cytosol] + phosphate [cytosol]

270. D-mannose transport via PEP:Pyr PTS, periplasmatic (MANptspp)
   D-Mannose [periplasm] + Phosphoenolpyruvate [cytosol] → D-Mannose 6-phosphate [cytosol] + Pyruvate [cytosol]

271. L-methionyl-L-alanine diffusion extracellular to periplasm (METALAtex)
   L-methionyl-L-alanine [extracellular space] ⇌ L-methionyl-L-alanine [periplasm]

272. L-methionyl-L-alanine transport via ABC system, periplasmatic (METALAabcpp)
   ATP [cytosol] + H2O [cytosol] + L-methionyl-L-alanine [periplasm] → ADP [cytosol] + H+ [cytosol] + L-methionyl-L-alanine [cytosol] + phosphate [cytosol]

273. L-methionine-R-sulfoxide diffusion extracellular to periplasm (METSOX_R_Ltex)
   L-methionine-R-sulfoxide [extracellular space] ⇌ L-methionine-R-sulfoxide [periplasm]

274. L-methionine R-oxide transport via ABC system, periplasmatic (METSOX2abcpp)
   ATP [cytosol] + H2O [cytosol] + L-methionine-R-sulfoxide [periplasm] → ADP [cytosol] + H+ [cytosol] + L-methionine-R-sulfoxide [cytosol] + phosphate [cytosol]

275. L-Methionine Sulfoxide diffusion extracellular to periplasm (METSOX_S_Ltex)
   L-Methionine Sulfoxide [extracellular space] ⇌ L-Methionine Sulfoxide [periplasm]

276. L-methionine S-oxide transport via ABC system, periplasmatic (METSOX1abcpp)
   ATP [cytosol] + H2O [cytosol] + L-Methionine Sulfoxide [periplasm] → ADP [cytosol] + H+ [cytosol] + L-Methionine Sulfoxide [cytosol] + phosphate [cytosol]

277. D-Methionine diffusion extracellular to periplasm (MET_Dtex)
   D-Methionine [extracellular space] ⇌ D-Methionine [periplasm]

278. D-methionine transport via ABC system, periplasmatic (METDabcpp)
   ATP [cytosol] + H2O [cytosol] + D-Methionine [periplasm] → ADP [cytosol] + H+ [cytosol] + D-Methionine [cytosol] + phosphate [cytosol]

279. L-methionine diffusion extracellular to periplasm (MET_Ltex)
   L-methionine [extracellular space] ⇌ L-methionine [periplasm]

280. L-methionine transport via ABC system, periplasmatic (METabcpp)
   ATP [cytosol] + H2O [cytosol] + L-methionine [periplasm] → ADP [cytosol] + H+ [cytosol] + L-methionine [cytosol] + phosphate [cytosol]

281. magnesium diffusion extracellular to periplasm (MG2tex)
   magnesium [extracellular space] ⇌ magnesium [periplasm]

282. magnesium transport via ABC system, periplasmatic (MG2abcpp)
   ATP [cytosol] + H2O [cytosol] + magnesium [periplasm] → ADP [cytosol] + H+ [cytosol] + magnesium [cytosol] + phosphate [cytosol]

283. magnesium transport in/out via permease (no H+), periplasmatic (MGt5pp)
   magnesium [cytosol] ⇌ magnesium [periplasm]

284. Mn2+ diffusion extracellular to periplasm (MN2tex)
   Mn2+ [extracellular space] ⇌ Mn2+ [periplasm]

285. manganese transport via ABC system, periplasmatic (MNabcpp)
   ATP [cytosol] + H2O [cytosol] + Mn2+ [periplasm] → ADP [cytosol] + H+ [cytosol] + Mn2+ [cytosol] + phosphate [cytosol]

286. manganese transport in via proton symport, periplasmatic (MNt2pp)
   H+ [periplasm] + Mn2+ [periplasm] → H+ [cytosol] + Mn2+ [cytosol]

287. D-Mannitol diffusion extracellular to periplasm (MNLtex)
   D-Mannitol [extracellular space] ⇌ D-Mannitol [periplasm]

288. mannitol transport via PEP:Pyr PTS, periplasmatic (MNLptspp)
   D-Mannitol [periplasm] + Phosphoenolpyruvate [cytosol] → D-Mannitol 1-phosphate [cytosol] + Pyruvate [cytosol]

289. 3-(n-Morpholino)Propanesulfonic Acid diffusion extracellular to periplasm (MOPStex)
   3-(n-Morpholino)Propanesulfonic Acid [extracellular space] ⇌ 3-(n-Morpholino)Propanesulfonic Acid [periplasm]

290. MOPS transport via ABC system, periplasmatic (MOPSabcpp)
   ATP [cytosol] + H2O [cytosol] + 3-(n-Morpholino)Propanesulfonic Acid [periplasm] → ADP [cytosol] + H+ [cytosol] + 3-(n-Morpholino)Propanesulfonic Acid [cytosol] + phosphate [cytosol]

291. Menaquinone 8 diffusion extracellular to periplasm (MQN8tex)
   Menaquinone 8 [extracellular space] ⇌ Menaquinone 8 [periplasm]

292. methanesulfonate diffusion extracellular to periplasm (MSO3tex)
   methanesulfonate [extracellular space] ⇌ methanesulfonate [periplasm]

293. methanesulfonate transport via ABC system (periplasm), periplasmatic (MSO3abcpp)
   ATP [cytosol] + H2O [cytosol] + methanesulfonate [periplasm] → ADP [cytosol] + H+ [cytosol] + methanesulfonate [cytosol] + phosphate [cytosol]

294. Sodium diffusion extracellular to periplasm (NA1tex)
   Sodium [extracellular space] ⇌ Sodium [periplasm]

295. sodium transport out via proton antiport, periplasmatic (NAt3pp)
   H+ [periplasm] + Sodium [cytosol] → H+ [cytosol] + Sodium [periplasm]

296. Transport of Ammonium ion, periplasmatic (NH4tbpp)
   Ammonium [periplasm] ⇌ Ammonium [cytosol]

297. Ammonium diffusion extracellular to periplasm (NH4tex)
   Ammonium [extracellular space] ⇌ Ammonium [periplasm]

298. NMN diffusion extracellular to periplasm (NMNtex)
   NMN [extracellular space] ⇌ NMN [periplasm]

299. NMN permease, periplasmatic (NMNPpp)
   NMN [periplasm] → NMN [cytosol]

300. Nitrite diffusion extracellular to periplasm (NO2tex)
   Nitrite [extracellular space] ⇌ Nitrite [periplasm]

301. nitrite transport in via proton symport, irreversible, periplasmatic (NO2t2pp)
   H+ [periplasm] + Nitrite [periplasm] → H+ [cytosol] + Nitrite [cytosol]

302. Nitrate diffusion extracellular to periplasm (NO3tex)
   Nitrate [extracellular space] ⇌ Nitrate [periplasm]

303. nitrate transport in via proton symport, periplasmatic (NO3t2pp)
   H+ [periplasm] + Nitrate [periplasm] → H+ [cytosol] + Nitrate [cytosol]

304. O2 transport in via diffusion, periplasmatic (O2t5ipp)
   O2 [periplasm] → O2 [cytosol]

305. O2 diffusion extracellular to periplasm (O2tex)
   O2 [extracellular space] ⇌ O2 [periplasm]

306. octadecanoate (n-C18:0) diffusion extracellular to periplasm (OCDCAtex)
   octadecanoate (n-C18:0) [extracellular space] ⇌ octadecanoate (n-C18:0) [periplasm]

307. Octadecanoate transport via proton symport, periplasmatic (OCDCAt2pp)
   H+ [periplasm] + octadecanoate (n-C18:0) [periplasm] → H+ [cytosol] + octadecanoate (n-C18:0) [cytosol]

308. Lead diffusion extracellular to periplasm (PBtex)
   Lead [extracellular space] ⇌ Lead [periplasm]

309. Lead (Pb+2) ABC transporter, periplasmatic (PBtpp)
   ATP [cytosol] + H2O [cytosol] + Lead [cytosol] → ADP [cytosol] + H+ [cytosol] + Lead [periplasm] + phosphate [cytosol]

310. Protoheme diffusion extracellular to periplasm (PHEMEtex)
   Protoheme [extracellular space] ⇌ Protoheme [periplasm]

311. Heme transport via ABC system, periplasmatic (HEMEtipp)
   ATP [cytosol] + H2O [cytosol] + Protoheme [periplasm] → ADP [cytosol] + H+ [cytosol] + Protoheme [cytosol] + phosphate [cytosol]

312. L-phenylalanine diffusion extracellular to periplasm (PHE_Ltex)
   L-phenylalanine [extracellular space] ⇌ L-phenylalanine [periplasm]

313. L-phenylalanine reversible transport via proton symport, periplasmatic (PHEt2rpp)
   H+ [periplasm] + L-phenylalanine [periplasm] ⇌ H+ [cytosol] + L-phenylalanine [cytosol]

314. phosphate transport via ABC system, periplasmatic (PIabcpp)
   ATP [cytosol] + H2O [cytosol] + phosphate [periplasm] → ADP [cytosol] + H+ [cytosol] + 2 phosphate [cytosol]

315. PIt6b irreversible, periplasmatic (PIt6bipp)
   H+ [periplasm] + phosphate [periplasm] → H+ [cytosol] + phosphate [cytosol]

316. PIt7ir, periplasmatic (PIt7irpp)
   3 Sodium [periplasm] + phosphate [periplasm] → 3 Sodium [cytosol] + phosphate [cytosol]

317. hydrogenphosphate diffusion extracellular to periplasm (PItex)
   phosphate [extracellular space] ⇌ phosphate [periplasm]

318. (R)-Pantothenate diffusion extracellular to periplasm (PNTO_Rtex)
   (R)-Pantothenate [extracellular space] ⇌ (R)-Pantothenate [periplasm]

319. Pantothenate sodium symporter, periplasmatic (PNTOt4pp)
   Sodium [periplasm] + (R)-Pantothenate [periplasm] → Sodium [cytosol] + (R)-Pantothenate [cytosol]

320. Diphosphate export via proton symport, periplasmatic (PPIt2epp)
   H+ [cytosol] + Diphosphate [cytosol] → H+ [periplasm] + Diphosphate [periplasm]

321. Diphosphate diffusion extracellular to periplasm (PPItex)
   Diphosphate [extracellular space] ⇌ Diphosphate [periplasm]

322. Phenylpropanoate diffusion extracellular to periplasm (PPPNtex)
   Phenylpropanoate [extracellular space] ⇌ Phenylpropanoate [periplasm]

323. 3-phenylpropionate transport via proton symport, reversible, periplasmatic (PPPNt2rpp)
   H+ [periplasm] + Phenylpropanoate [periplasm] ⇌ H+ [cytosol] + Phenylpropanoate [cytosol]

324. L-proline diffusion extracellular to periplasm (PRO_Ltex)
   L-proline [extracellular space] ⇌ L-proline [periplasm]

325. Transport of Proline via Pat4, periplasmatic (PROPAT4tepp)
   L-proline [periplasm] ⇌ L-proline [cytosol]

326. L-proline transport via ABC system, periplasmatic (PROabcpp)
   ATP [cytosol] + H2O [cytosol] + L-proline [periplasm] → ADP [cytosol] + H+ [cytosol] + phosphate [cytosol] + L-proline [cytosol]

327. L proline transport in via proton symport, periplasmatic (PROt2pp)
   H+ [periplasm] + L-proline [periplasm] → H+ [cytosol] + L-proline [cytosol]

328. Na+/Proline-L Symporter, periplasmatic (PROt4pp)
   Sodium [periplasm] + L-proline [periplasm] → Sodium [cytosol] + L-proline [cytosol]

329. Putrescine diffusion extracellular to periplasm (PTRCtex)
   Putrescine [extracellular space] ⇌ Putrescine [periplasm]

330. Putrescine-ABC transport, periplasmatic (PTRCabcpp), EC 3.6.3.31
   ATP [cytosol] + H2O [cytosol] + Putrescine [periplasm] → ADP [cytosol] + H+ [cytosol] + phosphate [cytosol] + Putrescine [cytosol]

331. putrescine transport in via proton symport, periplasmatic (PTRCt2pp)
   H+ [periplasm] + Putrescine [periplasm] → H+ [cytosol] + Putrescine [cytosol]

332. pyruvate diffusion extracellular to periplasm (PYRtex)
   Pyruvate [extracellular space] ⇌ Pyruvate [periplasm]

333. Ubiquinone-8 diffusion extracellular to periplasm (Q8tex)
   Ubiquinone-8 [extracellular space] ⇌ Ubiquinone-8 [periplasm]

334. D-ribose diffusion extracellular to periplasm (RIB_Dtex)
   D-ribose [extracellular space] ⇌ D-ribose [periplasm]

335. D-ribose transport via ABC system, periplasmatic (RIBabcpp), EC 3.6.3.17
   ATP [cytosol] + H2O [cytosol] + D-ribose [periplasm] → ADP [cytosol] + H+ [cytosol] + phosphate [cytosol] + D-ribose [cytosol]

336. D-ribose transport out via ABC system, periplasmatic (RIBABCtepp)
   ATP [cytosol] + H2O [cytosol] + D-ribose [cytosol] → ADP [cytosol] + H+ [cytosol] + phosphate [cytosol] + D-ribose [periplasm]

337. L-Rhamnose diffusion extracellular to periplasm (RMNtex)
   L-Rhamnose [extracellular space] ⇌ L-Rhamnose [periplasm]

338. L-rhamnose transport via proton symport, periplasmatic (RMNt2pp)
   H+ [periplasm] + L-Rhamnose [periplasm] ⇌ H+ [cytosol] + L-Rhamnose [cytosol]

339. Salicin diffusion extracellular to periplasm (SALCNtex)
   Salicin [extracellular space] ⇌ Salicin [periplasm]

340. salicin transport via PEP:Pyr PTS, periplasmatic (SALCptspp)
   Phosphoenolpyruvate [cytosol] + Salicin [periplasm] → Pyruvate [cytosol] + Salicin 6-phosphate [cytosol]

341. D-glucitol diffusion extracellular to periplasm (SBT_Dtex)
   D-glucitol [extracellular space] ⇌ D-glucitol [periplasm]

342. D sorbitol transport via PEPPyr PTS, periplasmatic (SBTptspp)
   Phosphoenolpyruvate [cytosol] + D-glucitol [periplasm] → Pyruvate [cytosol] + D-Sorbitol 6-phosphate [cytosol]

343. D-serine diffusion extracellular to periplasm (SER_Dtex)
   D-serine [extracellular space] ⇌ D-serine [periplasm]

344. d_Serine transport via proton symport, periplasmatic (DSERt2rpp)
   H+ [periplasm] + D-serine [periplasm] ⇌ H+ [cytosol] + D-serine [cytosol]

345. L-serine diffusion extracellular to periplasm (SER_Ltex)
   L-serine [extracellular space] ⇌ L-serine [periplasm]

346. L-serine reversible transport via proton symport, periplasmatic (SERt2rpp)
   H+ [periplasm] + L-serine [periplasm] ⇌ H+ [cytosol] + L-serine [cytosol]

347. Siroheme diffusion extracellular to periplasm (SHEMEtex)
   Siroheme [extracellular space] ⇌ Siroheme [periplasm]

348. Siroheme transport via ABC system, periplasmatic (SHEMEabcpp)
   ATP [cytosol] + H2O [cytosol] + Siroheme [periplasm] → ADP [cytosol] + H+ [cytosol] + phosphate [cytosol] + Siroheme [cytosol]

349. sulfate diffusion extracellular to periplasm (SO4tex)
   sulfate [extracellular space] ⇌ sulfate [periplasm]

350. sulfate transport in via proton symport, periplasmatic (SO4t2pp)
   H+ [periplasm] + sulfate [periplasm] ⇌ H+ [cytosol] + sulfate [cytosol]

351. sulfate transport via ABC system, periplasmatic (SULabcpp), EC 3.6.3.25
   ATP [cytosol] + H2O [cytosol] + sulfate [periplasm] → ADP [cytosol] + H+ [cytosol] + phosphate [cytosol] + sulfate [cytosol]

352. Spermidine diffusion extracellular to periplasm (SPMDtex)
   Spermidine [extracellular space] ⇌ Spermidine [periplasm]

353. spermidine transport via ABC system, periplasmatic (SPMDabcpp), EC 3.6.3.31
   ATP [cytosol] + H2O [cytosol] + Spermidine [periplasm] → ADP [cytosol] + H+ [cytosol] + phosphate [cytosol] + Spermidine [cytosol]

354. Sucrose diffusion extracellular to periplasm (SUCRtex)
   Sucrose [extracellular space] ⇌ Sucrose [periplasm]

355. sucrose transport via PEP:Pyr PTS, periplasmatic (SUCptspp)
   Phosphoenolpyruvate [cytosol] + Sucrose [periplasm] → Pyruvate [cytosol] + Sucrose 6-phosphate [cytosol]

356. sulfoacetate diffusion extracellular to periplasm (SULFACtex)
   sulfoacetate [extracellular space] ⇌ sulfoacetate [periplasm]

357. sulfoacetate transport via ABC system, periplasmatic (SULFACabcpp)
   ATP [cytosol] + H2O [cytosol] + sulfoacetate [periplasm] → ADP [cytosol] + H+ [cytosol] + phosphate [cytosol] + sulfoacetate [cytosol]

358. Taurine diffusion extracellular to periplasm (TAURtex)
   Taurine [extracellular space] ⇌ Taurine [periplasm]

359. taurine transport via ABC system, periplasmatic (TAURabcpp), EC 3.6.3.36
   ATP [cytosol] + H2O [cytosol] + Taurine [periplasm] → ADP [cytosol] + H+ [cytosol] + phosphate [cytosol] + Taurine [cytosol]

360. Thiamin diffusion extracellular to periplasm (THMtex)
   Thiamin [extracellular space] ⇌ Thiamin [periplasm]

361. thiamine transport via ABC system, periplasmatic (THMabcpp)
   ATP [cytosol] + H2O [cytosol] + Thiamin [periplasm] → ADP [cytosol] + H+ [cytosol] + phosphate [cytosol] + Thiamin [cytosol]

362. L-threonine diffusion extracellular to periplasm (THR_Ltex)
   L-threonine [extracellular space] ⇌ L-threonine [periplasm]

363. L-threonine reversible transport via proton symport, periplasmatic (THRt2rpp)
   H+ [periplasm] + L-threonine [periplasm] ⇌ H+ [cytosol] + L-threonine [cytosol]

364. Thymidine diffusion extracellular to periplasm (THYMDtex)
   Thymidine [extracellular space] ⇌ Thymidine [periplasm]

365. Thymidine Transport in via Proton Symport Reversible, periplasmatic (THMDt2rpp)
   H+ [periplasm] + Thymidine [periplasm] ⇌ H+ [cytosol] + Thymidine [cytosol]

366. Trimethylamine N-oxide diffusion extracellular to periplasm (TMAOtex)
   Trimethylamine N-oxide [extracellular space] ⇌ Trimethylamine N-oxide [periplasm]

367. trimethylamine diffusion extracellular to periplasm (TMAtex)
   trimethylamine [extracellular space] ⇌ trimethylamine [periplasm]

368. Trehalose diffusion extracellular to periplasm (TREtex)
   Trehalose [extracellular space] ⇌ Trehalose [periplasm]

369. trehalose transport via PEP:Pyr PTS, periplasmatic (TREptspp), EC 2.7.1.69
   Phosphoenolpyruvate [cytosol] + Trehalose [periplasm] → Pyruvate [cytosol] + alpha,alpha-Trehalose 6-phosphate [cytosol]

370. L-tryptophan diffusion extracellular to periplasm (TRP_Ltex)
   L-tryptophan [extracellular space] ⇌ L-tryptophan [periplasm]

371. L-tryptophan reversible transport via proton symport, periplasmatic (TRPt2rpp)
   H+ [periplasm] + L-tryptophan [periplasm] ⇌ H+ [cytosol] + L-tryptophan [cytosol]

372. thiosulfate(2-) diffusion extracellular to periplasm (TSULtex)
   thiosulfate(2-) [extracellular space] ⇌ thiosulfate(2-) [periplasm]

373. thiosulfate transport via ABC system, periplasmatic (TSULabcpp), EC 3.6.3.25
   ATP [cytosol] + H2O [cytosol] + thiosulfate(2-) [periplasm] → ADP [cytosol] + H+ [cytosol] + phosphate [cytosol] + thiosulfate(2-) [cytosol]

374. tetradecanoate (n-C14:0) diffusion extracellular to periplasm (TTDCAtex)
   tetradecanoate (n-C14:0) [extracellular space] ⇌ tetradecanoate (n-C14:0) [periplasm]

375. Tetradecanoate transport via proton symport, periplasmatic (TTDCAt2pp)
   H+ [periplasm] + tetradecanoate (n-C14:0) [periplasm] → H+ [cytosol] + tetradecanoate (n-C14:0) [cytosol]

376. L-tyrosine diffusion extracellular to periplasm (TYR_Ltex)
   L-tyrosine [extracellular space] ⇌ L-tyrosine [periplasm]

377. L-tyrosine reversible transport via proton symport, periplasmatic (TYRt2rpp)
   H+ [periplasm] + L-tyrosine [periplasm] ⇌ H+ [cytosol] + L-tyrosine [cytosol]

378. uracil diffusion extracellular to periplasm (URAtex)
   uracil [extracellular space] ⇌ uracil [periplasm]

379. uracil transport in via proton symport, periplasmatic (URAt2pp)
   H+ [periplasm] + uracil [periplasm] → H+ [cytosol] + uracil [cytosol]

380. Uridine diffusion extracellular to periplasm (URItex)
   Uridine [extracellular space] ⇌ Uridine [periplasm]

381. Uridine Transport in via Proton Symport Reversible, periplasmatic (URIt2rpp)
   H+ [periplasm] + Uridine [periplasm] ⇌ H+ [cytosol] + Uridine [cytosol]

382. L-valine diffusion extracellular to periplasm (VAL_Ltex)
   L-valine [extracellular space] ⇌ L-valine [periplasm]

383. L-valine transport via ABC system, periplasmatic (VALabcpp)
   ATP [cytosol] + H2O [cytosol] + L-valine [periplasm] → ADP [cytosol] + H+ [cytosol] + phosphate [cytosol] + L-valine [cytosol]

384. L-valine reversible transport via proton symport, periplasmatic (VALt2rpp)
   H+ [periplasm] + L-valine [periplasm] ⇌ H+ [cytosol] + L-valine [cytosol]

385. Xanthine diffusion extracellular to periplasm (XANtex)
   Xanthine [extracellular space] ⇌ Xanthine [periplasm]

386. xanthine transport in via proton symport, periplasmatic (XANt2pp)
   H+ [periplasm] + Xanthine [periplasm] → H+ [cytosol] + Xanthine [cytosol]

387. xanthosine diffusion extracellular to periplasm (XTSNtex)
   xanthosine [extracellular space] ⇌ xanthosine [periplasm]

388. Xanthosine transport via proton symport (periplasm), periplasmatic (XTSNt2rpp)
   H+ [periplasm] + xanthosine [periplasm] ⇌ H+ [cytosol] + xanthosine [cytosol]

389. aldehydo-D-xylose diffusion extracellular to periplasm (XYL_Dtex)
   aldehydo-D-xylose [extracellular space] ⇌ aldehydo-D-xylose [periplasm]

390. D-xylose transport via ABC system, periplasmatic (XYLabcpp)
   ATP [cytosol] + H2O [cytosol] + aldehydo-D-xylose [periplasm] → ADP [cytosol] + H+ [cytosol] + phosphate [cytosol] + aldehydo-D-xylose [cytosol]

391. D-Xylose Reversible Transport, periplasmatic (XYLtpp)
   aldehydo-D-xylose [periplasm] ⇌ aldehydo-D-xylose [cytosol]